Phospholipid metabolism in Candidatus Phytoplasma pini

Class: Lipid metabolism. Proteins placed by automatic annotation (unreviewed entries).

Member: acyl phosphate:glycerol-3-phosphate acyltransferase (EC 2.3.1.275). Genes: plsY (MDPP_00354, A0A559KIZ5)
  an acyl phosphate + sn-glycerol 3-phosphate = a 1-acyl-sn-glycero-3-phosphate + phosphate [RHEA:34075]
Member: phosphate acyltransferase (EC 2.3.1.274). Genes: plsX (MDPP_00146, A0A559KJR4)
  a fatty acyl-[ACP] + phosphate = an acyl phosphate + holo-[ACP] [RHEA:42292]
